DUMP biosynthesis in Flavobacterium hydrophilum

Class: Pyrimidine metabolism. Proteins placed by automatic annotation (unreviewed entries).

Sub-pathway: dUMP from dCTP (dUTP route)
Step 2 of 2: dUTP diphosphatase (EC 3.6.1.23). Genes: dut (DMB68_09605, A0A2V4C2B8)
  dUTP + H2O = dUMP + diphosphate + H(+) [RHEA:10248]
